MapMan bin: Carbohydrate metabolism > gluconeogenesis > cytosolic fructose-1,6-bisphosphatase
Species: Lolium perenne
Database: MapMan bin assignment (PLAZA 5.0)
Identifier: 3.10.3
Parent bin: Carbohydrate metabolism > gluconeogenesis

Genes assigned to this bin (2):
- V3.Lp_chr1_0G16220
- V3.Lp_chr3_0G20326
